(S)-allantoin degradation in Tremella mesenterica

Class: Nitrogen metabolism. Proteins placed by automatic annotation (unreviewed entries).

Sub-pathway: allantoate from (S)-allantoin
Step 1 of 1: allantoinase (EC 3.5.2.5). Genes: M231_07411 (A0A4Q1B983)
  (S)-allantoin + H2O = allantoate + H(+) [RHEA:17029]
